Porphyrin metabolism - Setaria viridis (green foxtail)
KEGG pathway svs00860
Organism: Setaria viridis (green foxtail) (Eukaryotes > Plants > Monocots > Grass family)
Genes are placed on KEGG's reference pathway by orthology. The organism may not use every step.
Only part of this genome's gene assignments is listed here.
Class: Metabolism > Metabolism of cofactors and vitamins

[Heme biosynthesis, plants and bacteria, glutamate => heme (module M00121, complete in this genome)]
(1) L-Glutamate => L-Glutamyl-tRNA(Glu). Reaction R05578.
(2) L-Glutamyl-tRNA(Glu) => (S)-4-Amino-5-oxopentanoate. L-Glutamyl-tRNA(Glu) + NADPH + H+ <=> (S)-4-Amino-5-oxopentanoate + tRNA(Glu) + NADP+ (R04109, EC 1.2.1.70). Catalysed by glutamyl-tRNA reductase: 117838070.
(3) (S)-4-Amino-5-oxopentanoate => 5-Aminolevulinate. 5-Aminolevulinate <=> (S)-4-Amino-5-oxopentanoate (R02272, EC 5.4.3.8). Catalysed by glutamate-1-semialdehyde 2,1-aminomutase: 117847001.
(4) 5-Aminolevulinate => Porphobilinogen. 2 5-Aminolevulinate <=> Porphobilinogen + 2 H2O (R00036, EC 4.2.1.24). Catalysed by porphobilinogen synthase: 117852193.
(5) Porphobilinogen => Hydroxymethylbilane. 4 Porphobilinogen + H2O <=> Hydroxymethylbilane + 4 Ammonia (R00084, EC 2.5.1.61). Catalysed by hydroxymethylbilane synthase: 117848872.
(6) Hydroxymethylbilane => Uroporphyrinogen III. Hydroxymethylbilane <=> Uroporphyrinogen III + H2O (R03165, EC 4.2.1.75). Catalysed by uroporphyrinogen-III synthase: 117840410.
(7) Uroporphyrinogen III => Coproporphyrinogen III. Reaction R03197.
(8) Coproporphyrinogen III => Protoporphyrinogen IX. Reaction R03220 or R06895.
(9) Protoporphyrinogen IX => Protoporphyrin. Reaction R03222 or R09489 or R12605.
(10) Protoporphyrin => Heme. Reaction R00310.

[Siroheme biosynthesis, glutamyl-tRNA => siroheme (module M00846, partly present)]
(1) L-Glutamyl-tRNA(Glu) => (S)-4-Amino-5-oxopentanoate. Reaction R04109 (117838070), as in step 2 of module M00121.
(2) (S)-4-Amino-5-oxopentanoate => 5-Aminolevulinate. Reaction R02272 (117847001), as in step 3 of module M00121.
(3) 5-Aminolevulinate => Porphobilinogen. Reaction R00036 (117852193), as in step 4 of module M00121.
(4) Porphobilinogen => Hydroxymethylbilane. Reaction R00084 (117848872), as in step 5 of module M00121.
(5) Hydroxymethylbilane => Uroporphyrinogen III. Reaction R03165 (117840410), as in step 6 of module M00121.
(6) Uroporphyrinogen III => Precorrin 2. 2 S-Adenosyl-L-methionine + Uroporphyrinogen III <=> 2 S-Adenosyl-L-homocysteine + Precorrin 2 (R03194, EC 2.1.1.107). Catalysed by uroporphyrin-III C-methyltransferase: 117856627.
(7) Precorrin 2 => Sirohydrochlorin. Reaction R03947.
(8) Sirohydrochlorin => Siroheme. Siroheme + 2 H+ <=> Fe2+ + Sirohydrochlorin (R02864, EC 4.99.1.4). Catalysed by sirohydrochlorin ferrochelatase: 117838524.

[Further reactions]
Protoporphyrin => Magnesium protoporphyrin. ATP + Protoporphyrin + Magnesium cation + H2O <=> ADP + Orthophosphate + Magnesium protoporphyrin + 2 H+ (R03877, EC 6.6.1.1). Catalysed by magnesium chelatase subunit H: 117863876; magnesium chelatase subunit D: 117838675; magnesium chelatase subunit I: 117865269.
Magnesium protoporphyrin => Magnesium protoporphyrin monomethyl ester. S-Adenosyl-L-methionine + Magnesium protoporphyrin <=> S-Adenosyl-L-homocysteine + Magnesium protoporphyrin monomethyl ester (R04237, EC 2.1.1.11). Catalysed by magnesium-protoporphyrin O-methyltransferase: 117853906.
Magnesium protoporphyrin monomethyl ester => 13(1)-Hydroxy-magnesium-protoporphyrin IX 13-monomethyl ester. Magnesium protoporphyrin monomethyl ester + NADPH + H+ + Oxygen <=> 13(1)-Hydroxy-magnesium-protoporphyrin IX 13-monomethyl ester + NADP+ + H2O (R06265, EC 1.14.13.81). Catalysed by magnesium-protoporphyrin IX monomethyl ester (oxidative) cyclase: 117859246.
13(1)-Hydroxy-magnesium-protoporphyrin IX 13-monomethyl ester => 13(1)-Oxo-magnesium-protoporphyrin IX 13-monomethyl ester. 13(1)-Hydroxy-magnesium-protoporphyrin IX 13-monomethyl ester + NADPH + H+ + Oxygen <=> 13(1)-Oxo-magnesium-protoporphyrin IX 13-monomethyl ester + NADP+ + 2 H2O (R06266, EC 1.14.13.81). Catalysed by magnesium-protoporphyrin IX monomethyl ester (oxidative) cyclase: 117859246.
13(1)-Oxo-magnesium-protoporphyrin IX 13-monomethyl ester => Divinylprotochlorophyllide. 13(1)-Oxo-magnesium-protoporphyrin IX 13-monomethyl ester + NADPH + H+ + Oxygen <=> Divinylprotochlorophyllide + NADP+ + 2 H2O (R06267, EC 1.14.13.81). Catalysed by magnesium-protoporphyrin IX monomethyl ester (oxidative) cyclase: 117859246.
Chlorophyllide => Chlorophyll a. Chlorophyllide + Phytyl diphosphate <=> Chlorophyll a + Diphosphate (R06284, EC 2.5.1.62). Catalysed by chlorophyll/bacteriochlorophyll a synthase: 117856956.
Chlorophyllide => 7(1)-Hydroxychlorophyllide a. Chlorophyllide + Oxygen + NADPH + H+ <=> 7(1)-Hydroxychlorophyllide a + H2O + NADP+ (R08203, EC 1.14.13.122). Catalysed by chlorophyllide a oxygenase: 117857915.
7(1)-Hydroxychlorophyllide a => Chlorophyllide b. 7(1)-Hydroxychlorophyllide a + Oxygen + NADPH + H+ <=> Chlorophyllide b + 2 H2O + NADP+ (R08204, EC 1.14.13.122). Catalysed by chlorophyllide a oxygenase: 117857915.
Pheophorbide a => Red chlorophyll catabolite. Pheophorbide a + 2 Reduced ferredoxin + 2 H+ + Oxygen <=> Red chlorophyll catabolite + 2 Oxidized ferredoxin (R08921, EC 1.14.15.17). Catalysed by pheophorbide a oxygenase: 117839075.
Bacteriochlorophyllide b => Geranylgeranyl bacteriochlorophyllide b. Bacteriochlorophyllide b + Geranylgeranyl diphosphate <=> Geranylgeranyl bacteriochlorophyllide b + Diphosphate (R11517, EC 2.5.1.133). Catalysed by chlorophyll/bacteriochlorophyll a synthase: 117856956.
Bacteriochlorophyllide a => Geranylgeranyl bacteriochlorophyllide a. Geranylgeranyl diphosphate + Bacteriochlorophyllide a <=> Geranylgeranyl bacteriochlorophyllide a + Diphosphate (R11514, EC 2.5.1.133). Catalysed by chlorophyll/bacteriochlorophyll a synthase: 117856956.
Chlorophyllide b => Chlorophyll b. Chlorophyllide b + Phytyl diphosphate <=> Chlorophyll b + Diphosphate (R09067, EC 2.5.1.62). Catalysed by chlorophyll/bacteriochlorophyll a synthase: 117856956.
7(1)-Hydroxychlorophyll a => Chlorophyll a. 7(1)-Hydroxychlorophyll a + 2 Reduced ferredoxin + 2 H+ <=> Chlorophyll a + 2 Oxidized ferredoxin + H2O (R09071, EC 1.17.7.2). Catalysed by 7-hydroxymethyl chlorophyll a reductase: 117860328.
Divinyl chlorophyllide a => Chlorophyllide. Divinyl chlorophyllide a + NADPH + H+ <=> Chlorophyllide + NADP+ (R06272, EC 1.3.1.75). Catalysed by divinyl chlorophyllide a 8-vinyl-reductase: 117838525.
Divinylprotochlorophyllide => Protochlorophyllide. Divinylprotochlorophyllide + NADPH + H+ <=> Protochlorophyllide + NADP+ (R06896, EC 1.3.1.75). Catalysed by divinyl chlorophyllide a 8-vinyl-reductase: 117838525.
Fe2+ => Fe3+. Oxygen + 4 Fe2+ + 4 H+ <=> 4 Fe3+ + 2 H2O (R00078, EC 1.16.3.1). Catalysed by ferritin heavy chain: 117865720; frataxin: 117854853.
Biliverdin => (3Z)-Phytochromobilin. (3Z)-Phytochromobilin + 2 Oxidized ferredoxin <=> Biliverdin + 2 Reduced ferredoxin (R03678, EC 1.3.7.4). Catalysed by phytochromobilin:ferredoxin oxidoreductase: 117857311.
Heme => Heme O. Heme + H2O + trans,trans-Farnesyl diphosphate <=> Heme O + Diphosphate (R07411, EC 2.5.1.141). Catalysed by heme o synthase: 117858393.

[Modules complete in this genome]
Heme biosynthesis, plants and bacteria, glutamate => heme (M00121)
